# Quorum sensing - Natrinema versiforme
KEGG pathway nvr02024
Organism: Natrinema versiforme (Prokaryotes > Archaea > Methanobacteriota > Natrinema)
Projected from a reference pathway through KEGG orthologs, so not all of it need apply to this organism.
Class: Cellular Processes > Cellular community - prokaryotes

Quorum sensing (QS) is a regulatory system that allows bacteria to share information about cell density and adjust gene expression accordingly. All QS bacteria produce and release chemical signal molecules called autoinducers (AIs) that increase in concentration as a function of cell density. The most commonly studied AIs belong to one of the following three categories: acylated homoserine lactones, also referred to as AI-1, used by Gram-negative bacteria; peptide signals, used by Gram-positive bacteria; and AI-2, used by both Gram-negative and Gram-positive bacteria. QS can be divided into at least 4 steps: production of AIs by the bacterial cell; release of AIs, either actively or passively, into the surrounding environment; recognition of AIs by specific receptors; and leading to changes in gene regulation once they exceed a threshold concentration. The processes controlled by QS include virulence, competence, conjugation, antibiotic production, motility, sporulation, and biofilm formation.

## Genes
  trpE (FEJ81_05990): anthranilate synthase component I [K01657; EC 4.1.3.27]
  FEJ81_15615: anthranilate synthase component I family protein [K01657; EC 4.1.3.27]
  FEJ81_05985: aminodeoxychorismate/anthranilate synthase component II [K01658; EC 4.1.3.27]
  FEJ81_15620: aminodeoxychorismate/anthranilate synthase component II [K01658; EC 4.1.3.27]
  FEJ81_16995: twin-arginine translocation signal domain-containing protein [K02055]
  FEJ81_21470: extracellular solute-binding protein [K02055]
  FEJ81_16980: ABC transporter permease subunit [K02053]
  FEJ81_21460: ABC transporter permease subunit [K02053]
  FEJ81_02005: ABC transporter substrate-binding protein [K01999]
  FEJ81_03360: ABC transporter substrate-binding protein [K01999]
  FEJ81_12215: ABC transporter substrate-binding protein [K01999]
  FEJ81_14365: ABC transporter substrate-binding protein [K01999]
  FEJ81_21405: hypothetical protein [K01999]
  FEJ81_22665: ABC transporter substrate-binding protein [K01999]
  FEJ81_12210: branched-chain amino acid ABC transporter permease [K01997]
  FEJ81_14250: branched-chain amino acid ABC transporter permease [K01997]
  FEJ81_14370: branched-chain amino acid ABC transporter permease [K01997]
  FEJ81_21400: branched-chain amino acid ABC transporter permease [K01997]
  FEJ81_22670: branched-chain amino acid ABC transporter permease [K01997]
  FEJ81_12205: branched-chain amino acid ABC transporter permease [K01998]
  FEJ81_14255: branched-chain amino acid ABC transporter permease [K01998]
  FEJ81_14375: branched-chain amino acid ABC transporter permease [K01998]
  FEJ81_21395: branched-chain amino acid ABC transporter permease [K01998]
  FEJ81_22675: branched-chain amino acid ABC transporter permease [K01998]
  FEJ81_12200: ABC transporter ATP-binding protein [K01995]
  FEJ81_14260: ABC transporter ATP-binding protein [K01995]
  FEJ81_14380: ABC transporter ATP-binding protein [K01995]
  FEJ81_21390: ABC transporter ATP-binding protein [K01995]
  FEJ81_22660: ATP-binding cassette domain-containing protein [K01995]
  FEJ81_12195: ABC transporter ATP-binding protein [K01996]
  FEJ81_14265: ABC transporter ATP-binding protein [K01996]
  FEJ81_14385: ABC transporter ATP-binding protein [K01996]
  FEJ81_21385: ABC transporter ATP-binding protein [K01996]
  FEJ81_10420: acyl--CoA ligase [K01897; EC 6.2.1.3]
  FEJ81_11990: long-chain fatty acid--CoA ligase [K01897; EC 6.2.1.3]
  FEJ81_12325: long-chain fatty acid--CoA ligase [K01897; EC 6.2.1.3]
  FEJ81_17045: long-chain fatty acid--CoA ligase [K01897; EC 6.2.1.3]
  FEJ81_17240: long-chain fatty acid--CoA ligase [K01897; EC 6.2.1.3]
  FEJ81_12640: ABC transporter substrate-binding protein [K02035]
  FEJ81_14505: hypothetical protein [K02035]
  FEJ81_18235: ABC transporter substrate-binding protein [K02035]
  FEJ81_21165: ABC transporter substrate-binding protein [K02035]
  FEJ81_21190: ABC transporter substrate-binding protein [K02035]
  FEJ81_22325: ABC transporter substrate-binding protein [K02035]
  FEJ81_14500: ABC transporter permease [K02033]
  FEJ81_18240: ABC transporter permease [K02033]
  FEJ81_21175: ABC transporter permease [K02033]
  FEJ81_22330: ABC transporter permease [K02033]
  FEJ81_14495: ABC transporter permease [K02034]
  FEJ81_18245: ABC transporter permease [K02034]
  FEJ81_21180: ABC transporter permease [K02034]
  FEJ81_22335: ABC transporter permease [K02034]
  FEJ81_14490: ABC transporter ATP-binding protein [K02031]
  FEJ81_18250: ABC transporter ATP-binding protein [K02031]
  FEJ81_21185: ABC transporter ATP-binding protein [K02031]
  FEJ81_22340: ABC transporter ATP-binding protein [K02031]
  FEJ81_14485: ATP-binding cassette domain-containing protein [K02032]
  FEJ81_08055: peptidase S8 [K14645; EC 3.4.21.-]
  secY (FEJ81_04600): preprotein translocase subunit SecY [K03076]
  ftsY (FEJ81_18030): signal recognition particle-docking protein FtsY [K03110]
  FEJ81_17805: signal recognition particle protein [K03106; EC 3.6.5.4]
